Organism: Mucilaginibacter corticis. Proteins placed by automatic annotation (unreviewed entries).

Member: cysteine desulfurase (EC 2.8.1.7). Genes: iscS (FO440_17680, A0A556MI84)
  (sulfur carrier)-H + L-cysteine = (sulfur carrier)-SH + L-alanine [RHEA:43892]

Pathway: iron-sulfur cluster biosynthesis (cofactor biosynthesis) in Mucilaginibacter corticis.
